Znf148
Organism: Rattus norvegicus (translated from human by orthology)
Evidence: text mining, prediction, high-throughput screens or automatic expansion of pathway diagrams; not curated as such by hand
Identifier: Q62806
Protein name: Zinc finger protein 148

Text-mined or predicted regulation:
A6JJR8 acts on Znf148 [NetworKIN; PMID 17570479]
Znf148 (Zinc finger protein 148) induces transcription of Znf148 [ExTRI; PMID 11322790, 12622418]
A6HC66 regulates transcription of Znf148 [PAZAR, DoRothEA confidence D; PMID 21447827]
Sp1 (Transcription factor Sp1) induces transcription of Znf148 [ExTRI; PMID 12771217]
Transcription factors without a cited paper, each regulates transcription of Znf148: E2f4, Egr1, Ets1, Fos, Foxa1, Hnf4a, Spi1, Tfap2c, Tp53 [PAZAR, DoRothEA confidence D]; Zfp263 [HOCOMOCO, JASPAR, PAZAR, DoRothEA confidence C]
Phosphorylation at Ser412 by A6JJR8 [KEA; PMID 17570479]